VEGF ligand-receptor interactions

Organism: Mus musculus
Source: Reactome R-MMU-194313; GO: vascular endothelial growth factor receptor signaling pathway (GO:0048010)

Inferred computationally, by protein orthology, from the curated human pathway; names of forms and residue numbers follow that pathway's proteins.

PMID: 13678960, 16336962, 16835467, 12613545, 15585754, 17002866, 16633338

Parent pathway: Signaling by VEGF
Contains the pathways:
- VEGF binds to VEGFR leading to receptor dimerization

Steps:

Reaction 1: Homodimerization of VEGF proteins
2 VEGF -> VEGF dimer
Takes place in: extracellular region
Where:
  VEGF = any of VEGFA, VEGFB, VEGFC, Vegfd, PGF
  VEGF dimer = any of VEGFA dimer, VEGFB dimer, VEGFC dimer, VEGFD dimer, PGF dimer
  VEGFA dimer = complex of 2 VEGFA
  VEGFB dimer = complex of 2 VEGFB
  VEGFC dimer = complex of 2 VEGFC
  VEGFD dimer = complex of 2 Vegfd
  PGF dimer = complex of 2 PGF
PMID: 16835467, 16633338
Leads on, in another pathway, to: VEGF-A,C,D bind to VEGFR2 leading to receptor dimerization (in VEGF binds to VEGFR leading to receptor dimerization); VEGFA,B,PLGF bind to VEGFR1 leading to receptor dimerization (in VEGF binds to VEGFR leading to receptor dimerization); VEGF-C,D bind to VEGFR3 leading to receptor dimerization (in VEGF binds to VEGFR leading to receptor dimerization)

Participating genes (sub-pathways included) (8): Flt1, Flt4, Kdr, Pgf, Vegfa, Vegfb, Vegfc, Vegfd